Organism: Bifidobacterium mellis. Proteins placed by automatic annotation (unreviewed entries).

Sub-pathway: XMP from IMP
Step 1 of 1: IMP dehydrogenase (EC 1.1.1.205). Genes: guaB (JF70_11820, A0A0F4KYV9)
  IMP + NAD(+) + H2O = XMP + NADH + H(+) [RHEA:11708]

Pathway: XMP biosynthesis via de novo pathway (purine metabolism) in Bifidobacterium mellis.
